Organism: Mionectes macconnelli. Proteins placed by automatic annotation (unreviewed entries).

Other members. Genes: Urm1 (MIOMAC_R10426, A0A7K5JJS6), Elp4 (MIOMAC_R06754, A0A7K5JUM8), Elp2 (MIOMAC_R08694, A0A7K5JZF5), Elp1 (MIOMAC_R12921, A0A7K5K9X2), Elp6 (MIOMAC_R14677, A0A7K5KJA6)

Pathway: 5-methoxycarbonylmethyl-2-thiouridine-tRNA biosynthesis (trna modification) in Mionectes macconnelli.
